Organism: Chara braunii
Source: MapMan bin assignment (PLAZA 5.0)

A-class (1):
CBR_g36316

B-class (1):
CBR_g32186

C-class (1):
CBR_g233

D-class (1):
CBR_g19149

E-class (1):
CBR_g34667

F-class (2):
CBR_g46684 CBR_g47121

G-class (1):
CBR_g4187

H-class (1):
CBR_g38384

MapMan bin: Vesicle trafficking > post-Golgi trafficking > vesicle tethering > RAB-GTPase activities
Identifier: 22.3.4.1
Parent bin: Vesicle trafficking > post-Golgi trafficking > vesicle tethering
Child terms with annotated genes: Vesicle trafficking > post-Golgi trafficking > vesicle tethering > RAB-GTPase activities > A-class RAB GTPase (1); Vesicle trafficking > post-Golgi trafficking > vesicle tethering > RAB-GTPase activities > B-class RAB GTPase (1); Vesicle trafficking > post-Golgi trafficking > vesicle tethering > RAB-GTPase activities > C-class RAB GTPase (1); Vesicle trafficking > post-Golgi trafficking > vesicle tethering > RAB-GTPase activities > D-class RAB GTPase (1); Vesicle trafficking > post-Golgi trafficking > vesicle tethering > RAB-GTPase activities > E-class RAB GTPase (1); Vesicle trafficking > post-Golgi trafficking > vesicle tethering > RAB-GTPase activities > F-class RAB GTPase (2); Vesicle trafficking > post-Golgi trafficking > vesicle tethering > RAB-GTPase activities > G-class RAB GTPase (1); Vesicle trafficking > post-Golgi trafficking > vesicle tethering > RAB-GTPase activities > H-class RAB GTPase (1)
